EMBL GEMs Mycoplasma feriruminatoris G5847, a genome-scale metabolic model of Mycoplasma feriruminatoris G5847: subsystems with one or two reactions
The model file names no subsystems; reactions are grouped by the subsystem or pathway that their identifiers have in BiGG, VMH, KEGG or MetaCyc, so a group may be only a fragment of its pathway.

Nucleotide Metabolism
1. Adenylate kinase (Inorganic triphosphate) (ADK2), EC 2.7.4.3
   AMP + Inorganic triphosphate <-> ADP + Diphosphate  (cytosol)
   Genes: WP_008362494.1
2. CTP synthase  NH3 (CTPS1), EC 6.3.4.2
   ATP + Ammonium + UTP -> ADP + CTP + 2 H+ + Phosphate  (cytosol)
   Genes: WP_008363161.1

Nucleotides
1. Adenylate kinase (d form) (ADKd)
   DAMP + DATP <-> 2 DADP  (cytosol)
   Genes: WP_008362494.1

IMP Biosynthesis
1. Phosphoribosylaminoimidazole carboxylase (AIRCr), EC 4.1.1.21
   5-amino-1-(5-phospho-D-ribosyl)imidazole + CO2 <-> 5-amino-1-(5-phospho-D-ribosyl)imidazole-4-carboxylate + H+  (cytosol)

TCA cycle
1. Pyruvate dehydrogenase (dihydrolipoamide dehydrogenase) reversible (PDHcr), EC 1.8.1.4
   NAD+ + Dihydrolipoamide -> H+ + NADH + Lipoamide  (cytosol)
   Genes: WP_008362790.1 or lpdA [WP_008363683_1]
2. Oxoglutarate dehydrogenase (lipoamide) (AKGDa), EC 1.2.4.2
   2-Oxoglutarate + H+ + Lipoamide <-> CO2 + S Succinyldihydrolipoamide  (cytosol)

Amino Acid Metabolism
1. L-alanine dehydrogenase (ALAD_L), EC 1.4.1.1
   L-Alanine + H2O + NAD+ -> H+ + NADH + Ammonium + Pyruvate  (cytosol)
   Genes: WP_008363197.1

ARG transport
1. Arginine/ornithine antiporter (ARGORNt7)
   Ornithine [cytosol] + L-Arginine [extracellular space] <-> L-Arginine [cytosol] + Ornithine [extracellular space]

Aromatic Compound degradation
1. Benzoate CoA ligase (BCOALIG), EC 6.2.1.25
   ATP + CoA + 4 H+ + Benzoate -> AMP + Diphosphate + Benzoyl-CoA  (cytosol)
2. Benzoylsuccinyl-CoA thiolase (BSCT)
   CoA + 4 H+ + O-Succinylbenzoyl-CoA <-> Succinyl-CoA + Benzoyl-CoA  (cytosol)

Nitrogen metabolism
1. Carbamate kinase (CBMKr), EC 2.7.2.2
   ATP + CO2 + Ammonium <-> ADP + Carbamoyl phosphate + 2 H+  (cytosol)
   Genes: WP_008364424.1
2. GLYCL 2 (GLYCL_2), EC 2.1.2.10
   CO2 + 5,10-Methylenetetrahydrofolate + NADH + Ammonium -> Glycine + NAD+ + 5,6,7,8-Tetrahydrofolate  (cytosol)

Purine metabolism
1. Deoxyadenosine kinase (DADNK), EC 2.7.1.76
   ATP + Deoxyadenosine -> ADP + DAMP + H+  (cytosol)
   Genes: MFERI15220_RS02665 [WP_008363791_1]

Glycerolipid metabolism
1. Dihydroxyacetone kinase (DHAK), EC 2.7.1.29
   ATP + Dihydroxyacetone -> ADP + Dihydroxyacetone phosphate + H+  (cytosol)
   Genes: dhaK [WP_008362541_1]

Folate biosynthesis
1. Dihydroneopterin aldolase (DHNPA_1)
   Dihydroneopterin -> Glycolaldehyde + 2 Amino 4 hydroxy 6 hydroxymethyl 7 8 dihydropteridine  (cytosol)
2. Dihydropteroate synthase (DHPS)
   4-Aminobenzoate + 2 Amino 4 hydroxy 6 hydroxymethyl 7 8 dihydropteridine -> Dihydropteroate + H2O  (cytosol)

Energy Metabolism
1. Menaquinone:FAD oxidoreductase (FADMQOR)
   FADH2 + Menaquinone 8 -> FAD + Menaquinol 8  (cytosol)

Fructose and mannose metabolism
1. D Fructose 1 phosphate D glyceraldehyde 3 phosphate lyase (FBA2), EC 4.1.2.13
   D-Fructose 1-phosphate <-> Dihydroxyacetone phosphate + D-Glyceraldehyde  (cytosol)
   Genes: fba [WP_008362366_1]

One carbon pool by folate
1. Glycine cleavage complex (GCCb), EC 2.1.2.10
   5,6,7,8-Tetrahydrofolate + S Aminomethyldihydrolipoylprotein -> 5,10-Methylenetetrahydrofolate + Ammonium + Dihydrolipolprotein  (cytosol)

Putative Transporters
1. 4-aminobutyrate/glutamate antiport (GLUABUTt7)
   4-Aminobutanoate [cytosol] + L-Glutamate [extracellular space] <-> L-Glutamate [cytosol] + 4-Aminobutanoate [extracellular space]
   Genes: WP_008362422.1

Glyoxylate and dicarboxylate metabolism
1. Glycolate oxidase (GLYCTO1), EC 1.1.3.15
   Glycolate + O2 -> Glyoxylate + Hydrogen peroxide  (cytosol)

Starch and sucrose metabolism
1. Alpha glucosidase (MALT), EC 3.2.1.20
   H2O + Maltose -> 2 D-Glucose  (cytosol)
   Genes: WP_008363560.1
2. Maltose phosphorylase (MPL), EC 2.4.1.8
   Maltose + Phosphate -> D-Glucose + Beta D Glucose 1 phosphate  (cytosol)
   Genes: WP_008363557.1

Carbohydrates and related molecules
1. Maltodextrin glucosidase  dextrin (MLTG6)
   2 H2O + Dextrin -> 2 D-Glucose  (cytosol)
   Genes: WP_008363560.1
2. B phosphoglucomutase (PGMT_B), EC 5.4.2.6
   Beta D glucose 6 phosphate <-> Beta D Glucose 1 phosphate  (cytosol)
   Genes: WP_008362614.1

Mannitol Metabolism
1. Mannitol dehydrogenase (fructose) (MNLDH2), EC 1.1.1.67
   NAD+ + D-Mannitol -> D-Fructose + H+ + NADH  (cytosol)
2. Mannitol dehydrogenase (MNLDHr), EC 1.1.1.255
   NAD+ + D-Mannitol <-> H+ + D-Mannose + NADH  (cytosol)

Wood Ljungadhl Pathway
1. 5,10-methylenetetrahydrofolate reductase (Ferredoxin) Electron bifurcating (MTHFR5)
   H+ + 5,10-Methylenetetrahydrofolate + 2 NADH + Ferredoxin (oxidized form 4:2) <-> 5-Methyltetrahydrofolate + 2 NAD+ + Ferredoxin (reduced form 4:2)  (cytosol)

Redox Metabolism
1. MYCTR
   NADP+ + 2 Mycothiol (reduced) <-> H+ + NADPH + Mycothiol (oxidized - dimer)  (cytosol)
2. MYCTR2
   Oxidized glutathione + 2 Mycothiol (reduced) <-> 2 Reduced glutathione + Mycothiol (oxidized - dimer)  (cytosol)

Nicotinate and nicotinamide metabolism
1. NAPRTase (NAPRT), EC 2.4.2.11
   H+ + Nicotinate + 5-Phospho-alpha-D-ribose 1-diphosphate -> Nicotinate D-ribonucleotide + Diphosphate  (cytosol)
   Genes: WP_008364152.1

Biomass and maintenance functions
1. Nucleoside-triphosphatase (ATP) (NTP1), EC 3.6.4.9
   ATP + H2O -> ADP + H+ + Phosphate  (cytosol)
   Genes: WP_008362988.1 or ftsH [WP_008363233_1] or rsgA [WP_008364453_1]
2. ATP maintenance requirement (ATPM), EC 3.6.1.15, 3.6.1.3, 3.6.1.5
   ATP + H2O -> ADP + H+ + Phosphate  (cytosol)
   Genes: none (spontaneous)

Sulfur metabolism
1. PAPSSH, EC 3.6.2.2
   H2O + 3'-Phosphoadenylyl sulfate -> 2 H+ + Adenosine 3',5'-bisphosphate + Sulfate  (cytosol)

Anaplerotic Reactions
1. Inorganic diphosphatase (PPA), EC 3.6.1.1
   H2O + Diphosphate -> H+ + 2 Phosphate  (cytosol)
   Genes: WP_008363820.1
2. Inorganic triphosphatase (PPA2), EC 3.6.1.25
   H2O + Inorganic triphosphate -> H+ + Phosphate + Diphosphate  (cytosol)

Propanoate metabolism
1. Propionyl-CoA carboxylase (PPCOAC), EC 6.4.1.3
   ATP + Bicarbonate + Propanoyl-CoA -> ADP + H+ + (S)-Methylmalonyl-CoA + Phosphate  (cytosol)

Vitamins and Cofactor Biosynthesis
1. Phosphopantothenate-cysteine ligase (PPNCL), EC 6.3.2.5
   D-4'-Phosphopantothenate + CTP + L-Cysteine -> N-((R)-4-Phosphopantothenoyl)-L-cysteine + CDP + H+ + Phosphate  (cytosol)

Histidine metabolism
1. Phosphoribosylpyrophosphate synthetase (PRPPS), EC 2.7.6.1
   ATP + Alpha-D-Ribose 5-phosphate <-> AMP + H+ + 5-Phospho-alpha-D-ribose 1-diphosphate  (cytosol)
   Genes: MFERI15220_RS03965 [WP_008363080_1]

Vitamin B6 metabolism
1. Pyridoxine oxidase (PYDXNO), EC 1.4.3.5
   O2 + Pyridoxine -> Hydrogen peroxide + Pyridoxal  (cytosol)

PEP-dependent transporter
1. D-sorbitol transport via PEP:Pyr PTS (SBTpts)
   Phosphoenolpyruvate [cytosol] + D-Sorbitol [extracellular space] -> Pyruvate [cytosol] + D-Sorbitol 6-phosphate [cytosol]

Glycogen and sucrose metabolism
1. Sucrose-phosphate phosphatase (SPP), EC 3.1.3.24
   H2O + Sucrose 6-phosphate -> Phosphate + Sucrose  (cytosol)

Oxidoreduction of electron transfer metabolites
1. Succinyl-coA reductase (NADPH) (SSCOARy), EC 1.2.1.76
   H+ + NADPH + Succinyl-CoA <-> CoA + NADP+ + Succinic semialdehyde  (cytosol)
   Genes: WP_008364018.1

Cofactor and Prosthetic Group Metabolism
1. Hydrogen peroxide reductase (thioredoxin) (THIORDXi), EC 1.11.1.16
   Hydrogen peroxide + Reduced thioredoxin -> 2 H2O + Oxidized thioredoxin  (cytosol)
   Genes: trxA [WP_008363184_1] and MFERI15220_RS00245 [WP_008363203_1]

Valine, leucine, and isoleucine metabolism
1. L-threonine deaminase (THRD_L), EC 4.3.1.19
   L-Threonine -> 2-Oxobutanoate + Ammonium  (cytosol)
   Genes: ilvA [WP_008363371_1]